Selenocysteinyl-tRNA(Sec) biosynthesis in Kribbella turkmenica

Class: Aminoacyl-tRNA biosynthesis. Proteins placed by automatic annotation (unreviewed entries).

Sub-pathway: L-seryl-tRNA(Sec) from L-serine and tRNA(Sec)
Step 1 of 1: serine--tRNA ligase (EC 6.1.1.11). Genes: serS (E1218_18075, A0A4R4WZI1)
  tRNA(Ser) + L-serine + ATP = L-seryl-tRNA(Ser) + AMP + diphosphate + H(+) [RHEA:12292]
  tRNA(Sec) + L-serine + ATP = L-seryl-tRNA(Sec) + AMP + diphosphate + H(+) [RHEA:42580]
